Organism: Sisymbrium irio
Source: PlantRegMap
Method: promoter scan with the factor's binding motif, no further support

Genes with the motif in their promoter (294):
676773818 676764668 676723704 676763188 676769764 676768550 676761870 676725968 676705716 676718170 676795008 676758728 676781262 676792408 676767918 676771778 676708706 676765932 676771618 676757592 676733708 676757426 676767670 676705868 676723244
676778938 676733934 676778928 676790502 676775974 676782092 676759796 676791642 676794864 676718224 676786586 676760264 676757728 676770672 676794866 676748028 676760494 676755780 676755844 676697930 676716900 676779100 676781240 676792024 676741996
676729118 676792166 676706980 676792454 676782692 676722442 676757096 676743096 676721982 676737266 676778828 676790624 676794602 676720424 676794156 676777134 676717322 676746760 676779504 676787464 676708550 676793504 676787250 676720308 676734518
676763194 676707586 676707774 676762052 676730756 676768436 676734372 676734100 676750942 676756828 676785752 676753100 676763540 676727012 676700122 676719154 676753818 676785282 676728344 676775220 676766636 676790196 676777816 676779132 676714844
676718222 676713596 676719008 676735162 676757982 676737698 676773206 676769816 676779128 676723800 676739830 676730930 676721248 676785446 676724164 676768064 676756422 676783264 676790156 676739418 676764598 676771572 676789978 676745028 676785750
676726372 676739426 676734374 676777500 676760208 676721094 676777716 676793506 676719270 676712892 676767672 676741534 676787106 676722520 676749502 676718664 676748904 676750662 676707916 676734586 676704026 676793204 676711704 676746838 676732030
676729006 676719608 676707276 676729236 676792284 676756658 676758336 676741852 676753754 676777198 676766700 676790186 676700992 676750460 676741492 676698390 676709218 676772032 676773474 676729004 676739304 676698090 676714346 676789642 676720184
676712758 676748008 676781566 676704518 676697730 676730690 676750158 676763234 676765270 676732078 676773198 676720634 676777958 676793042 676725488 676744484 676712644 676781496 676735624 676722642 676719874 676734306 676793278 676759430 676731486
676726410 676706608 676746986 676786202 676712648 676776372 676738486 676704900 676763336 676698672 676710952 676750634 676707266 676733942 676773142 676708008 676780274 676732158 676703982 676735590 676716384 676779126 676732938 676788350 676766726
676767238 676743342 676771224 676703570 676740410 676721948 676753054 676790016 676776146 676728374 676776708 676733620 676708836 676787362 676708708 676712264 676777106 676726628 676751722 676697470 676728346 676793924 676723706 676744144 676702114
676781554 676717504 676759822 676725788 676732824 676749628 676727288 676761462 676749204 676715748 676757964 676724828 676714292 676719550 676784730 676723094 676719572 676739032 676774314 676784154 676723888 676740688 676724232 676794662 676754064
676718102 676732126 676738988 676732558 676744254 676790130 676718132 676771146 676765910 676713452 676794694 676749508 676794482 676792160 676708032 676781890 676712176 676711730 676788008

Regulon: 676731732 targets
